# D-Amino acid metabolism - Rufibacter sp. DG15C
KEGG pathway rud00470
Organism: Rufibacter sp. DG15C (Prokaryotes > Bacteria > Bacteroidota > Rufibacter)
Projected from a reference pathway through KEGG orthologs, so not all of it need apply to this organism.
Class: Metabolism > Metabolism of other amino acids

Reactions
  L-Alanine <=> D-Alanine (R00401, EC 5.1.1.1). Catalysed by Alr-MurF fusion protein: TH61_07565.
  D-Glutamine => D-Glutamate. D-Glutamine + H2O <=> D-Glutamate + Ammonia (R01579, EC 3.5.1.2). Catalysed by phosphoribosylformylglycinamidine synthase subunit PurQ / glutaminase: TH61_03940.
  N-Acetyl-D-glutamate <=> N-Acetyl-L-glutamate (R13097, EC 5.1.1.25). Catalysed by L-Ala-D/L-Glu epimerase / N-acetyl-D-glutamate racemase: TH61_10875.
  L-Glutamate <=> D-Glutamate (R00260, EC 5.1.1.3). Catalysed by glutamate racemase: TH61_00975; alanine/glutamate racemase: TH61_01745.
  LL-2,6-Diaminoheptanedioate <=> meso-2,6-Diaminoheptanedioate (R02735, EC 5.1.1.7). Catalysed by diaminopimelate epimerase: TH61_09805.
  meso-2,6-Diaminoheptanedioate => L-Lysine. meso-2,6-Diaminoheptanedioate <=> L-Lysine + CO2 (R00451, EC 4.1.1.20). Catalysed by diaminopimelate decarboxylase: TH61_16695.
